L-ascorbate biosynthesis in Streptomyces lonarensis

Class: Cofactor biosynthesis. Proteins placed by automatic annotation (unreviewed entries).

Other members. Genes: HCN56_19965 (A0A7X6I107)
